Pyridoxal 5'-phosphate salvage in Trinickia dinghuensis

Class: Cofactor metabolism. Proteins placed by automatic annotation (unreviewed entries).

Sub-pathway: pyridoxal 5'-phosphate from pyridoxine 5'-phosphate
Step 1 of 1: pyridoxal 5'-phosphate synthase (EC 1.4.3.5). Genes: pdxH (DWV00_04325, A0A3D8K346)
  pyridoxine 5'-phosphate + O2 = pyridoxal 5'-phosphate + H2O2 [RHEA:15149]
  pyridoxamine 5'-phosphate + O2 + H2O = pyridoxal 5'-phosphate + H2O2 + NH4(+) [RHEA:15817]
